One carbon pool by folate in Leclercia pneumoniae
Subsystem of 2815358.3 (emmamglass/ProbioticsAndWomensHealth), a genome-scale metabolic model of Leclercia pneumoniae. It holds 14 reactions and 17 genes.
The model file names no subsystems; reactions are grouped by the subsystem or pathway that their identifiers have in BiGG, VMH, KEGG or MetaCyc, so a group may be only a fragment of its pathway.
Gene identifiers with a prefix, such as ebg:FAI37_01130, appear to be sequence matches in KEGG and can belong to other species.

- 10-Formyltetrahydrofolate + H+ <-> 5-10-Methenyltetrahydrofolate + H2O in the cytosol. Methenyltetrahydrofolate Cyclohydrolase (EC 3.5.4.9), encoded by ebg:FAI37_01130.
- NADPH + 5-10-Methenyltetrahydrofolate <-> NADP + 5-10-Methylenetetrahydrofolate in the cytosol. Methylenetetrahydrofolate Dehydrogenase (Nadp+) (EC 1.5.1.5), encoded by ebg:FAI37_01130.
- 5-10-Methylenetetrahydrofolate + NADH + H+ <-> 5-Methyltetrahydrofolate + NAD in the cytosol. 5-Methyltetrahydrofolate:Nad+ Oxidoreductase (EC 1.5.1.20), encoded by bbar:RHAL1_02630 or lax:APT61_00610.
- NADPH + H+ + 5-10-Methylenetetrahydrofolate <-> NADP + 5-Methyltetrahydrofolate in the cytosol. 5,10-methylenetetrahydrofolate reductase (FADH)-(NADP) (EC 1.5.1.20), encoded by bbar:RHAL1_02630 or lax:APT61_00610.
- 2 H+ + Tetrahydrofolate + N-Formyl-GAR <-> GAR + H2O + 5-10-Methenyltetrahydrofolate in the cytosol. N2-Formyl-N1-(5-phospho-D-ribosyl)glycinamide formyltransferase (EC 2.1.2.2), encoded by lei:C2U54_18910 or ern:BFV67_16140.
- L-Methionyl-tRNA + 10-Formyltetrahydrofolate <-> N-Formylmethionyl-tRNA + H+ + Tetrahydrofolate in the cytosol. 10-Formyltetrahydrofolate:L-methionyl-tRNA N-formyltransferase (EC 2.1.2.9), encoded by para:BTO02_28405 or srb:P148_SR1C001G0826 or ecls:LI67_022050 or tmr:Tmar_0918.
- Folate + 2 NADPH + 2 H+ <-> 2 NADP + Tetrahydrofolate in the cytosol. 5,6,7,8-Tetrahydrofolate:Nadp+ Oxidoreductase (EC 1.5.1.3), encoded by ecln:ECNIH4_19365 or this:HZT40_08735.
- NADP + Tetrahydrofolate <-> NADPH + H+ + Dihydrofolate in the cytosol. 5,6,7,8-tetrahydrofolate:NADP+ oxidoreductase (EC 1.5.1.3), encoded by ecln:ECNIH4_19365 or this:HZT40_08735 or lei:C2U54_15325.
- NAD + Dihydrofolate <-> NADH + H+ + Folate in the cytosol. Dihydrofolate:NAD+ oxidoreductase (EC 1.5.1.3), encoded by ecln:ECNIH4_19365 or this:HZT40_08735.
- 2 NAD + Tetrahydrofolate <-> 2 NADH + 2 H+ + Folate in the cytosol. 5,6,7,8-Tetrahydrofolate:NAD+ oxidoreductase (EC 1.5.1.3), encoded by ecln:ECNIH4_19365 or this:HZT40_08735.
- NADP + Dihydrofolate <-> NADPH + H+ + Folate in the cytosol. Dihydrofolate:NADP+ oxidoreductase (EC 1.5.1.3), encoded by ecln:ECNIH4_19365 or this:HZT40_08735.
- NADH + H+ + Dihydrofolate <-> NAD + Tetrahydrofolate in the cytosol. 5,6,7,8-Tetrahydrofolate:NAD+ oxidoreductase (EC 1.5.1.3), encoded by ecln:ECNIH4_19365 or this:HZT40_08735 or lei:C2U54_15325.
- 5-Formyltetrahydrofolate + H+ -> H2O + 5-10-Methenyltetrahydrofolate in the cytosol. RXN-6321 (EC 2.1.2.10), encoded by eclz:LI64_17435 or age:AA314_08926.
- ATP + 5-Formyltetrahydrofolate -> ADP + Phosphate + 5-10-Methenyltetrahydrofolate in the cytosol. 5-Formyltetrahydrofolate Cyclo-Ligase (EC 6.3.3.2), encoded by thef:E1B22_06155 or lpil:LIP_0154 or ecly:LI62_20025.